One subsystem of KBase model GCF_000012345.1, a genome-scale metabolic model of Candidatus Pelagibacter ubique HTCC1062: 17 reactions and 16 genes.
The model file names no subsystems; reactions are grouped by the subsystem or pathway that their identifiers have in BiGG, VMH, KEGG or MetaCyc, so a group may be only a fragment of its pathway.

1. N2-Acetyl-L-ornithine:2-oxoglutarate aminotransferase, EC 2.6.1.11
   2-Oxoglutarate + N-Acetylornithine ⇌ L-Glutamate + 2-Acetamido-5-oxopentanoate  (cytosol)
   Genes: SAR11_RS02540
   KEGG R02283

2. ATP:L-glutamate 5-phosphotransferase, EC 2.7.2.11
   ATP + L-Glutamate ⇌ ADP + L-Glutamyl 5-phosphate  (cytosol)
   Genes: proB [SAR11_RS01110]
   KEGG R00239

3. L-glutamate-5-semialdehyde:NADP+ 5-oxidoreductase (phosphorylating), EC 1.2.1.41
   NADPH + H+ + L-Glutamyl 5-phosphate → NADP + Phosphate + L-Glutamate5-semialdehyde  (cytosol)
   Genes: SAR11_RS01115
   KEGG R03313

4. L-glutamate 5-semialdehyde dehydratase (spontaneous)
   L-Glutamate5-semialdehyde → H2O + H+ + 1-Pyrroline-5-carboxylate  (cytosol)
   KEGG R03314

5. L-Proline:NADP+ 5-oxidoreductase, EC 1.5.1.2
   NADP + L-Proline ⇌ NADPH + 2 H+ + 1-Pyrroline-5-carboxylate  (cytosol)
   Genes: SAR11_RS06770
   KEGG R01251

6. L-Proline:NAD+ 5-oxidoreductase, EC 1.5.1.2
   NAD + L-Proline ⇌ NADH + 2 H+ + 1-Pyrroline-5-carboxylate  (cytosol)
   Genes: SAR11_RS06770
   KEGG R01248

7. Acetyl-CoA:L-glutamate N-acetyltransferase, EC 2.3.1.1
   Acetyl-CoA + L-Glutamate → CoA + H+ + N-Acetyl-L-glutamate  (cytosol)
   Genes: argJ [SAR11_RS02595]
   KEGG R00259

8. N2-Acetyl-L-ornithine:L-glutamate N-acetyltransferase, EC 2.3.1.35
   L-Glutamate + N-Acetylornithine ⇌ Ornithine + N-Acetyl-L-glutamate  (cytosol)
   Genes: argJ [SAR11_RS02595]
   KEGG R02282

9. N2-Acetyl-L-ornithine amidohydrolase, EC 3.5.1.14, 3.5.1.16
   H2O + N-Acetylornithine ⇌ Acetate + Ornithine  (cytosol)
   Genes: argE [SAR11_RS06645]
   KEGG R00669

10. Carbamoyl-phosphate:L-ornithine carbamoyltransferase, EC 2.1.3.3
   Ornithine + Carbamoylphosphate → Phosphate + H+ + Citrulline  (cytosol)
   Genes: argF [SAR11_RS02545]
   KEGG R01398

11. L-ornithine carboxy-lyase (putrescine-forming), EC 4.1.1.17
   Ornithine + H+ → CO2 + Putrescine  (cytosol)
   KEGG R00670

12. ATP:N-acetyl-L-glutamate 5-phosphotransferase, EC 2.7.2.8
   ATP + N-Acetyl-L-glutamate ⇌ ADP + n-acetylglutamyl-phosphate  (cytosol)
   Genes: argB [SAR11_RS02340]
   KEGG R02649

13. N-acetyl-L-glutamate-5-semialdehyde:NADP+ 5-oxidoreductase (phosphrylating), EC 1.2.1.38
   NADPH + H+ + n-acetylglutamyl-phosphate → NADP + Phosphate + 2-Acetamido-5-oxopentanoate  (cytosol)
   Genes: argC [SAR11_RS05140]
   KEGG R03443

14. Agmatine amidinohydrolase, EC 3.5.3.11
   H2O + Agmatine → Urea + Putrescine  (cytosol)
   Genes: speB [SAR11_RS01030]
   KEGG R01157

15. 4-Aminobutyraldehyde:NAD+ oxidoreductase, EC 1.2.1.3
   H2O + NADP + 4-Aminobutanal → NADPH + 2 H+ + GABA  (cytosol)
   Genes: adh [SAR11_RS03810] and SAR11_RS04010 and SAR11_RS06725 and SAR11_RS04325
   KEGG R01986

16. 4-aminobutanal:NAD+ 1-oxidoreductase, EC 1.2.1.-, 1.2.1.19, 1.2.1.3
   H2O + NAD + 4-Aminobutanal → NADH + 2 H+ + GABA  (cytosol)
   Genes: SAR11_RS04010 and adh [SAR11_RS03810] and SAR11_RS04325 and SAR11_RS06725
   KEGG R02549

17. Urea-1-carboxylate amidohydrolase, EC 3.5.1.54
   H2O + 3 H+ + Allophanate → 2 CO2 + 2 NH3  (cytosol)
   Genes: SAR11_RS03365 and SAR11_RS03360
   KEGG R00005

Genes: proB, argJ, SAR11_RS02540, argB, SAR11_RS06770, argE, speB, adh, SAR11_RS04010, SAR11_RS06725, SAR11_RS04325, SAR11_RS01115, argC, SAR11_RS03365, SAR11_RS03360, argF

Subsystem: Arginine and proline metabolism